Organism: Miscanthus sinensis
Source: MapMan bin assignment (PLAZA 5.0)

Genes assigned to this bin (2):
- Misin04G134600
- Misin03G113400

MapMan bin: Solute transport > carrier-mediated transport > IT superfamily > proton:sodium cation antiporter (NHD)
Identifier: 24.2.7.3
Parent bin: Solute transport > carrier-mediated transport > IT superfamily
